Receptor: CX3CR1
Organism: Equus caballus

Ligands in cell-cell communication lists:
- CCL26: listed by ConnectomeDB2025; inferred from the human pair; PMID 20974991, 36790376
- CX3CL1: listed by ConnectomeDB2025; inferred from the human pair; PMID 11432858, 14607932, 23125415, 9390561, 9931005